Tricarboxylic acid cycle in Hyphomonas beringensis

Class: Carbohydrate metabolism. Proteins placed by automatic annotation (unreviewed entries).

Sub-pathway: isocitrate from oxaloacetate
Step 1 of 2: citrate synthase (unknown stereospecificity) (EC 2.3.3.16); citrate (Si)-synthase (EC 2.3.3.1). Genes: gltA (HY29_00180, A0A062UFW6)
  oxaloacetate + acetyl-CoA + H2O = citrate + CoA + H(+) [RHEA:16845]
Step 2 of 2: aconitate hydratase (EC 4.2.1.3); 2-methylisocitrate dehydratase (EC 4.2.1.99). Genes: HY29_10515 (A0A062UI51)
  citrate = D-threo-isocitrate [RHEA:10336]
  (2S,3R)-3-hydroxybutane-1,2,3-tricarboxylate = 2-methyl-cis-aconitate + H2O [RHEA:17941]

Sub-pathway: succinate from succinyl-CoA (ligase route)
Step 1 of 1: succinate--CoA ligase (ADP-forming) (EC 6.2.1.5); succinate--CoA ligase (GDP-forming) (EC 6.2.1.4). Genes: sucD (HY29_08895, A0A062UII6)
  succinate + ATP + CoA = succinyl-CoA + ADP + phosphate [RHEA:17661]
  GTP + succinate + CoA = succinyl-CoA + GDP + phosphate [RHEA:22120]
Step 1 of 1: succinate--CoA ligase (ADP-forming) (EC 6.2.1.5); succinate--CoA ligase (GDP-forming) (EC 6.2.1.4); malate--CoA ligase (EC 6.2.1.9). Genes: sucC (HY29_08900, A0A062UJU5)
  succinate + ATP + CoA = succinyl-CoA + ADP + phosphate [RHEA:17661]
  GTP + succinate + CoA = succinyl-CoA + GDP + phosphate [RHEA:22120]
  (S)-malate + ATP + CoA = (S)-malyl-CoA + ADP + phosphate [RHEA:26193]

Sub-pathway: fumarate from succinate (eukaryal route)
Step 1 of 1: succinate dehydrogenase (EC 1.3.5.1). Genes: sdhB (HY29_09110, A0A062UD30), HY29_09115 (A0A062UEU2)
  a quinone + succinate = fumarate + a quinol [RHEA:40523]

Sub-pathway: (S)-malate from fumarate
Step 1 of 1: fumarate hydratase (EC 4.2.1.2). Genes: fumC (HY29_07595, A0A062UK82)
  (S)-malate = fumarate + H2O [RHEA:12460]

Not placed at a step:
Other members. Genes: HY29_09120 (A0A062UI23)
